L-homocysteine biosynthesis in Venturia effusa

Class: Amino-acid biosynthesis. Proteins placed by automatic annotation (unreviewed entries).

Sub-pathway: L-homocysteine from S-adenosyl-L-homocysteine
Step 1 of 1: adenosylhomocysteinase (EC 3.13.2.1). Genes: SAH1 (FKW77_007716, A0A517LFX7)
  S-adenosyl-L-homocysteine + H2O = L-homocysteine + adenosine [RHEA:21708]
